Polycyclic aromatic hydrocarbon degradation - Glutamicibacter mysorens
KEGG pathway gmy00624
Organism: Glutamicibacter mysorens (Prokaryotes > Bacteria > Actinomycetota > Glutamicibacter)
Genes are placed on KEGG's reference pathway by orthology. The organism may not use every step.
Class: Metabolism > Xenobiotics biodegradation and metabolism

[Reactions]
- Phthalate => cis-4,5-Dihydroxycyclohexa-1(6),2-diene-1,2-dicarboxylate. Phthalate + Oxygen + NADH + H+ <=> cis-4,5-Dihydroxycyclohexa-1(6),2-diene-1,2-dicarboxylate + NAD+ (R03630, EC 1.14.12.7). Catalysed by phthalate 4,5-dioxygenase: XH9_09030.
- 3,4-Dihydroxyphthalate => 3,4-Dihydroxybenzoate. 3,4-Dihydroxyphthalate <=> 3,4-Dihydroxybenzoate + CO2 (R01634, EC 4.1.1.69). Catalysed by 3,4-dihydroxyphthalate decarboxylase: XH9_09570.
- 3,4-Dihydroxybenzoate => 3-Carboxy-cis,cis-muconate. 3,4-Dihydroxybenzoate + Oxygen <=> 3-Carboxy-cis,cis-muconate (R01631, EC 1.13.11.3). Catalysed by protocatechuate 3,4-dioxygenase, alpha subunit: pcaG (XH9_06650); protocatechuate 3,4-dioxygenase, beta subunit: pcaH (XH9_06645).
